EMBL GEMs Desulfohalobium retbaense DSM 5692: Nitrogen metabolism
Organism: Desulfohalobium retbaense DSM 5692
5 reactions and 3 genes.
The model file names no subsystems; reactions are grouped by the subsystem or pathway that their identifiers have in BiGG, VMH, KEGG or MetaCyc, so a group may be only a fragment of its pathway.

- 4 H+ [cytosol] + Nitrate [cytosol] + 2 Ferrocytochrome C [cytosol] → H2O [cytosol] + Nitrite [cytosol] + 2 H+ [periplasm] + 2 Ferricytochrome c [cytosol]. Nitrate reductase (Cytochrome c) periplasmic, no gene assigned.
- 2 H+ + 2 Nitric oxide + 2 Rubredoxin reduced → H2O + Nitrous oxide + 2 Rubredoxin oxidized in the cytosol. Nitric oxide reductase (rubredoxin), encoded by WP_015750599.1 and WP_015750600.1.
- H+ + Nitrous oxide + Nicotinamide adenine dinucleotide - reduced → H2O + Nicotinamide adenine dinucleotide + Nitrogen in the cytosol. Nitrous oxide reductase (nadh) (EC 1.7.99.6), encoded by WP_041282659.1.
- 3 Ubiquinol-8 [cytosol] + 2 H+ [periplasm] + Nitrite [periplasm] → 3 Ubiquinone-8 [cytosol] + 2 H2O [periplasm] + Ammonium [periplasm]. Nitrite Reductase (Ubiquinole-8, periplasm), no gene assigned.
- 3 Menaquinol 8 [cytosol] + 2 H+ [periplasm] + Nitrite [periplasm] → 3 Menaquinone 8 [cytosol] + 2 H2O [periplasm] + Ammonium [periplasm]. Nitrite Reductase (Menaquinole-8, periplasm), no gene assigned.